Phosphatidylethanolamine biosynthesis in Candida tropicalis MYA-3404

Class: Phospholipid metabolism. Proteins placed by automatic annotation (unreviewed entries).

Sub-pathway: phosphatidylethanolamine from CDP-diacylglycerol
Step 1 of 2: CDP-diacylglycerol--serine O-phosphatidyltransferase (EC 2.7.8.8). Genes: CTRG_04118 (C5MD17)
  a CDP-1,2-diacyl-sn-glycerol + L-serine = a 1,2-diacyl-sn-glycero-3-phospho-L-serine + CMP + H(+) [RHEA:16913]
Step 2 of 2: phosphatidylserine decarboxylase (EC 4.1.1.65). Genes: PSD1 (CTRG_04366, C5ME74), PSD2 (CTRG_06072, C5MJ29)
  a 1,2-diacyl-sn-glycero-3-phospho-L-serine + H(+) = a 1,2-diacyl-sn-glycero-3-phosphoethanolamine + CO2 [RHEA:20828]

Not placed at a step:
Other members. Genes: CTRG_01086 (C5M5F6)
